# Protein translocation > mitochondrion > outer mitochondrion membrane SAM insertion system

Organism: Oryza sativa Japonica Group
Source: MapMan bin assignment (MapMan store resource 541)

Protein translocation > mitochondrion > outer mitochondrion membrane SAM insertion system > component SAM/Tob55 (3):
LOC4339073, LOC4349555, LOC4351261

Protein translocation > mitochondrion > outer mitochondrion membrane SAM insertion system > component Metaxin (1):
LOC4340255

Identifier: 23.2.3
Parent bin: Protein translocation > mitochondrion
Child terms with annotated genes: Protein translocation > mitochondrion > outer mitochondrion membrane SAM insertion system > component SAM/Tob55 (3); Protein translocation > mitochondrion > outer mitochondrion membrane SAM insertion system > component Metaxin (1)
